Protein translocation > mitochondrion > inner mitochondrion membrane TIM translocation system > component Tim17
Vaccinium macrocarpon, MapMan bin assignment (PLAZA 5.0)

Identifier: 23.2.3.4
Parent bin: Protein translocation > mitochondrion > inner mitochondrion membrane TIM translocation system

Genes assigned to this bin (1):
- vmacro10851
